# Nucleotide metabolism > purines > ribonucleotide (RN) anabolism > aminoimidazole RN synthetase (PUR5)

Organism: Solanum lycopersicum
Source: MapMan bin assignment (MapMan store resource 539)

Genes assigned to this bin (1):
- LOC101246417 (phosphoribosylformylglycinamidine cyclo-ligase, chloroplastic/mitochondrial)

Identifier: 6.1.1.5
Parent bin: Nucleotide metabolism > purines > ribonucleotide (RN) anabolism
